Reactions with no subsystem in Nafulsella turpanensis ZLM 10
Subsystem of EMBL GEMs Nafulsella turpanensis ZLM 10, a genome-scale metabolic model of Nafulsella turpanensis ZLM 10. It holds 15 reactions and 12 genes.

- L-Glutamate + Mercaptopyruvate → 2-Oxoglutarate + L-Cysteine in the cytosol. Cysteine transaminase irreversible (EC 2.6.1.3), no gene assigned.
- 0.000215957 10-Formyltetrahydrofolate + 0.497466 L-Alanine + 0.000215957 S-Adenosyl-L-methionine + 0.286451 L-Arginine + 0.233442 L-Asparagine + 0.233442 L-Aspartate + 52.4155 ATP + 0.00504062 Calcium + 0.00504062 Chloride + 0.000557809 CoA + 9.68419e-05 Co2+ + 0.129292 CTP + 0.000686609 Cu2+ + 0.0886878 L-Cysteine + 0.0253397 DATP + 0.0261638 DCTP + 0.0261638 DGTP + 0.0253397 DTTP + 0.000215957 FAD + 0.00650293 Fe2+ + 0.00756142 Fe3+ + 0.254849 L-Glutamine + 0.254849 L-Glutamate + 0.59329 Glycine + 0.208303 GTP + 47.0666 H2O + 0.0917461 L-Histidine + 0.281354 L-Isoleucine + 0.189029 Potassium + 0.436303 L-Leucine + 0.332324 L-Lysine + 0.148832 L-Methionine + 0.00840103 Magnesium + 0.000215957 5,10-Methylenetetrahydrofolate + 0.000669178 Mn2+ + 9.68419e-05 Menaquinol 8 + 0.00177318 NAD+ + 0.000432883 NADP+ + 0.179414 L-Phenylalanine + 0.214074 L-Proline + 0.000215957 Pyridoxal 5'-phosphate + 0.000215957 Riboflavin + 0.208977 L-Serine + 0.004201 Sulfate + 0.000215957 5,6,7,8-Tetrahydrofolate + 0.000215957 Thiamine diphosphate + 0.245675 L-Threonine + 0.0550478 L-Tryptophan + 0.133541 L-Tyrosine + 0.0968419 Undecaprenyl-diphospho-N-acetylmuramoyl-(N-acetylglucosamine)-L-ala-D-glu-meso-2,6-diaminopimeloyl-D-ala-D-ala + 0.139553 UTP + 0.409798 L-Valine + 0.000330231 Zinc → 52.2462 ADP + 52.2462 H+ + 52.242 Phosphate + 0.749462 Diphosphate in the cytosol. Biomass reaction, no gene assigned.
- (S)-3-Hydroxydodecanoyl-CoA ⇌ H2O + Trans Dodec 2 enoyl CoA in the cytosol. 3 hydroxyacyl CoA dehydratase  3 hydroxydodecanoyl CoA, no gene assigned.
- Reduced FMN + NADP+ → FMN + H+ + NADPH in the cytosol. NAD(P)H-flavin oxidoreductase (EC 1.5.1.39), encoded by WP_017733414.1.
- Oxidized glutathione + 2 H2O ⇌ 2 Reduced glutathione + Hydrogen peroxide in the extracellular space. Glutathione peroxidase, encoded by WP_017730293.1.
- Acetoacetyl-CoA + H+ + NADH ⇌ NAD+ + S 3 Hydroxybutyryl CoA in the cytosol. 3 hydroxyacyl CoA dehydrogenase  acetoacetyl CoA, encoded by WP_017731031.1 or WP_017731966.1.
- S 3 Hydroxybutyryl CoA ⇌ Crotonoyl-CoA + H2O in the cytosol. 3 hydroxyacyl CoA dehydratase  3 hydroxybutanoyl CoA, no gene assigned.
- 5-Formamido-1-(5-phospho-D-ribosyl)imidazole-4-carboxamide → H2O + IMP in the cytosol. IMP cyclohydrolase (EC 3.5.4.10), encoded by WP_017730039.1.
- 3-Phospho-D-glyceroyl phosphate + ADP ⇌ 3-Phospho-D-glycerate + ATP in the cytosol. Phosphoglycerate kinase, encoded by WP_017733540.1.
- 3-Phospho-D-glycerate ⇌ D-Glycerate 2-phosphate in the cytosol. Phosphoglycerate mutase (EC 5.4.2.12), encoded by WP_017729984.1 or WP_017731429.1.
- D-Fructose → D-Glucose in the cytosol. Xylose isomerase (EC 5.3.1.5), encoded by WP_017733947.1.
- H+ + NADH + Ammonium + Pyruvate → L-Alanine + H2O + NAD+ in the cytosol. L-alanine dehydrogenase (EC 1.4.1.1), encoded by WP_017732911.1.
- H2O + L Cystathionine → 2-Oxobutanoate + L-Cysteine + Ammonium in the cytosol. Cystathionine g lyase, encoded by WP_017733519.1.
- H2O + L Cystathionine → L-Homocysteine + Ammonium + Pyruvate in the cytosol. Cystathionine b lyase, encoded by WP_017731179.1.
- L-Homocysteine + L-Serine → H2O + L Cystathionine in the cytosol. Cystathionine b synthase, no gene assigned.